CMP-3-deoxy-D-manno-octulosonate biosynthesis in Marinobacter salinexigens

Class: Nucleotide-sugar biosynthesis. Proteins placed by automatic annotation (unreviewed entries).

Sub-pathway: CMP-3-deoxy-D-manno-octulosonate from 3-deoxy-D-manno-octulosonate and CTP
Step 1 of 1: 3-deoxy-manno-octulosonate cytidylyltransferase (EC 2.7.7.38). Genes: kdsB (FWJ25_06310, A0A5B0VKL4)
  3-deoxy-alpha-D-manno-oct-2-ulosonate + CTP = CMP-3-deoxy-beta-D-manno-octulosonate + diphosphate [RHEA:23448]
